L-valine biosynthesis in Noviherbaspirillum humi

Class: Amino-acid biosynthesis. Proteins placed by automatic annotation (unreviewed entries).

Sub-pathway: L-valine from pyruvate
Step 1 of 4: acetolactate synthase (EC 2.2.1.6). Genes: SAMN06265795_11750 (A0A239KSP0), SAMN06265795_11749 (A0A239KU74)
  2 pyruvate + H(+) = (2S)-2-acetolactate + CO2 [RHEA:25249]
Step 2 of 4: ketol-acid reductoisomerase (NADP(+)) (EC 1.1.1.86); ketol-acid reductoisomerase [NAD(P)(+)] (EC 1.1.1.383). Genes: ilvC (SAMN06265795_11751, A0A239KSP7)
  (2R)-2,3-dihydroxy-3-methylbutanoate + NADP(+) = (2S)-2-acetolactate + NADPH + H(+) [RHEA:22068]
  (2R,3R)-2,3-dihydroxy-3-methylpentanoate + NADP(+) = (S)-2-ethyl-2-hydroxy-3-oxobutanoate + NADPH + H(+) [RHEA:13493]
Step 3 of 4: dihydroxy-acid dehydratase (EC 4.2.1.9). Genes: ilvD (SAMN06265795_10823, A0A239HZ68), ilvD (SAMN06265795_11120, A0A239IZI5)
  (2R,3R)-2,3-dihydroxy-3-methylpentanoate = (S)-3-methyl-2-oxopentanoate + H2O [RHEA:27694]
  (2R)-2,3-dihydroxy-3-methylbutanoate = 3-methyl-2-oxobutanoate + H2O [RHEA:24809]
Step 4 of 4: branched-chain-amino-acid transaminase (EC 2.6.1.42). Genes: ilvE (SAMN06265795_102480, A0A239E3G2)
  L-valine + 2-oxoglutarate = 3-methyl-2-oxobutanoate + L-glutamate [RHEA:24813]
  L-leucine + 2-oxoglutarate = 4-methyl-2-oxopentanoate + L-glutamate [RHEA:18321]
  L-isoleucine + 2-oxoglutarate = (S)-3-methyl-2-oxopentanoate + L-glutamate [RHEA:24801]
